Organism: Tamaricihabitans halophyticus. Proteins placed by automatic annotation (unreviewed entries).

Sub-pathway: isopentenyl diphosphate from 1-deoxy-D-xylulose 5-phosphate
Step 1 of 6: 1-deoxy-D-xylulose-5-phosphate reductoisomerase (EC 1.1.1.267). Genes: dxr (EV191_106105, A0A4R2QXX4)
  2-C-methyl-D-erythritol 4-phosphate + NADP(+) = 1-deoxy-D-xylulose 5-phosphate + NADPH + H(+) [RHEA:13717]
Step 3 of 6: 4-(cytidine 5'-diphospho)-2-C-methyl-D-erythritol kinase (EC 2.7.1.148). Genes: ispE (EV191_101321, A0A4R2R3Z8)
  4-CDP-2-C-methyl-D-erythritol + ATP = 4-CDP-2-C-methyl-D-erythritol 2-phosphate + ADP + H(+) [RHEA:18437]
Step 4 of 6: 2-C-methyl-D-erythritol 2,4-cyclodiphosphate synthase (EC 4.6.1.12). Genes: ispF (EV191_101617, A0A4R2RAE1)
  4-CDP-2-C-methyl-D-erythritol 2-phosphate = 2-C-methyl-D-erythritol 2,4-cyclic diphosphate + CMP [RHEA:23864]
Step 5 of 6: (E)-4-hydroxy-3-methylbut-2-enyl-diphosphate synthase (flavodoxin) (EC 1.17.7.3). Genes: ispG (EV191_106103, A0A4R2QSJ9)
  (2E)-4-hydroxy-3-methylbut-2-enyl diphosphate + oxidized [flavodoxin] + H2O + 2 H(+) = 2-C-methyl-D-erythritol 2,4-cyclic diphosphate + reduced [flavodoxin] [RHEA:43604]
Step 6 of 6: 4-hydroxy-3-methylbut-2-enyl diphosphate reductase (EC 1.17.7.4). Genes: ispH (EV191_101219, A0A4R2R3R7)
  isopentenyl diphosphate + 2 oxidized [2Fe-2S]-[ferredoxin] + H2O = (2E)-4-hydroxy-3-methylbut-2-enyl diphosphate + 2 reduced [2Fe-2S]-[ferredoxin] + 2 H(+) [RHEA:24488]
  dimethylallyl diphosphate + 2 oxidized [2Fe-2S]-[ferredoxin] + H2O = (2E)-4-hydroxy-3-methylbut-2-enyl diphosphate + 2 reduced [2Fe-2S]-[ferredoxin] + 2 H(+) [RHEA:24825]
Step 6 of 6: 4-hydroxy-3-methylbut-2-enyl diphosphate reductase (EC 1.17.7.4). Genes: ispH (EV191_11025, A0A4R2QJ20)
  dimethylallyl diphosphate + 2 oxidized [2Fe-2S]-[ferredoxin] + H2O = (2E)-4-hydroxy-3-methylbut-2-enyl diphosphate + 2 reduced [2Fe-2S]-[ferredoxin] + 2 H(+) [RHEA:24825]
  isopentenyl diphosphate + 2 oxidized [2Fe-2S]-[ferredoxin] + H2O = (2E)-4-hydroxy-3-methylbut-2-enyl diphosphate + 2 reduced [2Fe-2S]-[ferredoxin] + 2 H(+) [RHEA:24488]

Pathway: isopentenyl diphosphate biosynthesis via DXP pathway (isoprenoid biosynthesis) in Tamaricihabitans halophyticus.
